N-acetylmuramate degradation in Amycolatopsis marina

Class: Amino-sugar metabolism. Proteins placed by automatic annotation (unreviewed entries).

Member: N-acetylmuramic acid 6-phosphate etherase (EC 4.2.1.126). Genes: murQ (SAMN05216266_104321, A0A1I0YAW0)
  N-acetyl-D-muramate 6-phosphate + H2O = N-acetyl-D-glucosamine 6-phosphate + (R)-lactate [RHEA:26410]
